Pyridoxal 5'-phosphate salvage in Aquamicrobium defluvii

Class: Cofactor metabolism. Proteins placed by automatic annotation (unreviewed entries).

Sub-pathway: pyridoxal 5'-phosphate from pyridoxine 5'-phosphate
Step 1 of 1: pyridoxal 5'-phosphate synthase (EC 1.4.3.5). Genes: pdxH (DES43_1194, A0A4R6YCW6)
  pyridoxine 5'-phosphate + O2 = pyridoxal 5'-phosphate + H2O2 [RHEA:15149]
  pyridoxamine 5'-phosphate + O2 + H2O = pyridoxal 5'-phosphate + H2O2 + NH4(+) [RHEA:15817]
